Organism: Prauserella isguenensis. Proteins placed by automatic annotation (unreviewed entries).

Other members. Genes: efp (FHS23_004263, A0A839S955)

Pathway: polypeptide chain elongation (protein biosynthesis) in Prauserella isguenensis.
